A KEGG organism pathway
Organism: Pseudomonas marginalis (Prokaryotes > Bacteria > other Gammaproteobacteria > Pseudomonas)
Genes are placed on KEGG's reference pathway by orthology. The organism may not use every step.
Only part of this genome's gene assignments is listed here.

## Reactions
  D-Xylulose <=> D-Xylulose 5-phosphate. ATP + D-Xylulose <=> ADP + D-Xylulose 5-phosphate (R01639, EC 2.7.1.17). Catalysed by xylulokinase: xylB (U0037_13720), xylB (U0037_15580).
  D-Glucose 1-phosphate => UDP-glucose. UTP + D-Glucose 1-phosphate <=> Diphosphate + UDP-glucose (R00289, EC 2.7.7.9). Catalysed by UTP--glucose-1-phosphate uridylyltransferase: galU (U0037_14940).
  D-Xylose <=> D-Xylulose (R01432, EC 5.3.1.5). Catalysed by xylose isomerase: xylA (U0037_11560).
  D-Ribulose 5-phosphate <=> D-Xylulose 5-phosphate (R01529, EC 5.1.3.1). Catalysed by ribulose-phosphate 3-epimerase: rpe (U0037_27965).

Name of this pathway: Pentose and glucuronate interconversions - Pseudomonas marginalis
KEGG pathway pmab00040
Class: Metabolism > Carbohydrate metabolism
